# Starch and sucrose metabolism - Streptomyces cadmiisoli
KEGG pathway scad00500
Organism: Streptomyces cadmiisoli (Prokaryotes > Bacteria > Actinomycetota > Streptomyces)
Projected from a reference pathway through KEGG orthologs, so not all of it need apply to this organism.
Class: Metabolism > Carbohydrate metabolism

[Trehalose biosynthesis, D-glucose-1P => trehalose (module M00565, partly present)]
1) D-Glucose 1-phosphate => ADP-glucose. ATP + D-Glucose 1-phosphate <=> Diphosphate + ADP-glucose (R00948, EC 2.7.7.27). Catalysed by glucose-1-phosphate adenylyltransferase: glgC (DN051_07065).
2) ADP-glucose => Amylose. Reaction R02421. No gene is listed for this step.
3) Amylose <=> Starch (R02110, EC 2.4.1.18). Catalysed by 1,4-alpha-glucan branching enzyme: DN051_13045, DN051_34790.
4) Starch => Maltodextrin. Starch + n H2O <=> (n+1) Maltodextrin (R11261, EC 3.2.1.68). Catalysed by isoamylase: glgX (DN051_10505), glgX (DN051_12975), glgX (DN051_34820).
5) Maltodextrin <=> 1-alpha-D-[(1->4)-alpha-D-Glucosyl](n-1)-alpha-D-glucopyranoside (R01824, EC 5.4.99.15). Catalysed by (1->4)-alpha-D-glucan 1-alpha-D-glucosylmutase: treY (DN051_10510).
6) 1-alpha-D-[(1->4)-alpha-D-Glucosyl](n-1)-alpha-D-glucopyranoside => alpha,alpha-Trehalose. 1-alpha-D-[(1->4)-alpha-D-Glucosyl](n-1)-alpha-D-glucopyranoside + H2O <=> alpha,alpha-Trehalose + Maltodextrin (R11256, EC 3.2.1.141). Catalysed by maltooligosyltrehalose trehalohydrolase: treZ (DN051_10530).

[Glycogen degradation, glycogen => glucose-6P (module M00855, partly present)]
1) Starch => D-Glucose 1-phosphate. Starch + Orthophosphate <=> Amylose + D-Glucose 1-phosphate (R02111, EC 2.4.1.1). Catalysed by glycogen phosphorylase: DN051_13010; 4-alpha-glucanotransferase: malQ (DN051_25195).
2) D-Glucose 1-phosphate <=> D-Glucose 6-phosphate (R08639, EC 5.4.2.2). Catalysed by phosphoglucomutase: DN051_35140.

[Further reactions]
  D-Glucose 1-phosphate => UDP-glucose. UTP + D-Glucose 1-phosphate <=> Diphosphate + UDP-glucose (R00289, EC 2.7.7.9). Catalysed by UTP--glucose-1-phosphate uridylyltransferase: DN051_05360, galU (DN051_22665).
  D-Glucose => D-Glucose 6-phosphate. ATP + D-Glucose <=> ADP + D-Glucose 6-phosphate (R00299, EC 2.7.1.2). Catalysed by glucokinase: DN051_09895, DN051_21655, DN051_27750, DN051_33595.
  D-Glucose 6-phosphate <=> D-Fructose 6-phosphate (R00771, EC 5.3.1.9). Catalysed by glucose-6-phosphate isomerase: DN051_08960, DN051_28810.
  UDP-glucose + D-Glucose 6-phosphate => alpha,alpha'-Trehalose 6-phosphate. UDP-glucose + alpha-D-Glucose 6-phosphate <=> UDP + alpha,alpha'-Trehalose 6-phosphate (R02737, EC 2.4.1.15). Catalysed by trehalose 6-phosphate synthase: DN051_21675.
  alpha,alpha'-Trehalose 6-phosphate => alpha,alpha-Trehalose. alpha,alpha'-Trehalose 6-phosphate + H2O <=> alpha,alpha-Trehalose + Orthophosphate (R02778, EC 3.1.3.12). Catalysed by trehalose 6-phosphate phosphatase: otsB (DN051_21670).
  alpha,alpha-Trehalose => alpha,alpha'-Trehalose 6-phosphate. alpha,alpha-Trehalose + Protein N(pi)-phospho-L-histidine <=> alpha,alpha'-Trehalose 6-phosphate + Protein histidine (R02780, EC 2.7.1.201). Catalysed by sugar PTS system EIIA component: DN051_31815.
  D-Glucose 1-phosphate + ADP-glucose => alpha-Maltose 1-phosphate. ADP-glucose + D-Glucose 1-phosphate <=> ADP + alpha-Maltose 1-phosphate (R11530, EC 2.4.1.342). Catalysed by alpha-maltose-1-phosphate synthase: DN051_07070.
  alpha-Maltose 1-phosphate => Amylose. alpha-Maltose 1-phosphate + Amylose(n) <=> Orthophosphate + Amylose(n+2) (R09994, EC 2.4.99.16). Catalysed by starch synthase (maltosyl-transferring): DN051_13030, DN051_34805.
  Cellobiose => D-Glucose. Cellobiose + H2O <=> 2 D-Glucose (R00306, EC 3.2.1.21). Catalysed by beta-glucosidase: DN051_01280, DN051_26450; beta-glucosidase: DN051_04240, DN051_09100, DN051_24550, DN051_25855, DN051_36620.
  6-Phospho-beta-D-glucosyl-(1,4)-D-glucose => D-Glucose 6-phosphate + D-Glucose. 6-Phospho-beta-D-glucosyl-(1,4)-D-glucose + H2O <=> D-Glucose + D-Glucose 6-phosphate (R00839, EC 3.2.1.86). Catalysed by 6-phospho-beta-glucosidase: DN051_08895, DN051_25140.
  Cellulose => Cellodextrin. Cellulose + H2O <=> Cellulose + Cellodextrin (R11307, EC 3.2.1.4). Catalysed by endoglucanase: DN051_24365, DN051_28545, DN051_31415, DN051_38390.
  Cellodextrin => Cellobiose + D-Glucose. Cellodextrin + (n-2) H2O <=> (n-2) D-Glucose + Cellobiose (R02887, EC 3.2.1.21). Catalysed by beta-glucosidase: DN051_01280, DN051_26450; beta-glucosidase: DN051_04240, DN051_09100, DN051_24550, DN051_25855, DN051_36620.
  Cellodextrin <=> Cellobiose (R11308, EC 3.2.1.4). Catalysed by endoglucanase: DN051_24365, DN051_28545, DN051_31415, DN051_38390.
  Starch <=> Dextrin + Maltose (R02112, EC 3.2.1.1). Catalysed by alpha-amylase: DN051_27210; maltose alpha-D-glucosyltransferase / alpha-amylase: treS (DN051_13035), treS (DN051_34800).
  Maltose => D-Glucose. Maltose + H2O <=> 2 D-Glucose (R00028, EC 3.2.1.20). Catalysed by alpha-glucosidase: DN051_11510, DN051_19230, DN051_27205, DN051_28835, DN051_31795, DN051_36020.
  Maltose <=> alpha,alpha-Trehalose (R01557, EC 5.4.99.16). Catalysed by maltose alpha-D-glucosyltransferase / alpha-amylase: treS.
  Maltose => Maltose 6'-phosphate. Protein N(pi)-phospho-L-histidine + Maltose <=> Protein histidine + Maltose 6'-phosphate (R04111, EC 2.7.1.208). Catalysed by sugar PTS system EIIA component: DN051_31815.
  Maltose => D-Glucose + Amylose. Amylose + n D-Glucose <=> n Maltose (R05196, EC 2.4.1.25). Catalysed by 4-alpha-glucanotransferase: malQ.
  Maltose => alpha-Maltose 1-phosphate. ATP + Maltose <=> ADP + alpha-Maltose 1-phosphate (R09945, EC 2.7.1.175). Catalysed by maltokinase: DN051_13040, DN051_34795.
  Maltodextrin => Maltose. Maltodextrin + H2O <=> Maltose (R11262, EC 3.2.1.1). Catalysed by alpha-amylase: DN051_27210; maltose alpha-D-glucosyltransferase / alpha-amylase: treS.
  Sucrose => D-Glucose + D-Fructose. Sucrose + H2O <=> D-Fructose + D-Glucose (R00801, EC 3.2.1.20). Catalysed by alpha-glucosidase: DN051_11510, DN051_19230, DN051_27205, DN051_28835, DN051_31795, DN051_36020.
  D-Fructose => D-Fructose 6-phosphate. ATP + D-Fructose <=> ADP + D-Fructose 6-phosphate (R00760, EC 2.7.1.4). Catalysed by fructokinase: DN051_28740.
  Sucrose => Sucrose 6-phosphate. Sucrose + Protein N(pi)-phospho-L-histidine <=> Sucrose 6-phosphate + Protein histidine (R00811, EC 2.7.1.211). Catalysed by sucrose PTS system EIIBCA or EIIBC component: DN051_04065.
  beta-D-Glucoside => D-Glucose. beta-D-Glucoside + H2O <=> D-Glucose + ROH (R03527, EC 3.2.1.21). Catalysed by beta-glucosidase: DN051_01280, DN051_26450; beta-glucosidase: DN051_04240, DN051_09100, DN051_24550, DN051_25855, DN051_36620.

[Other genes on the map]
  DN051_05745: family 65 glycosyl hydrolase
